L-isoleucine biosynthesis in Alkalitalea saponilacus

Class: Amino-acid biosynthesis. Proteins placed by automatic annotation (unreviewed entries).

Sub-pathway: 2-oxobutanoate from L-threonine
Step 1 of 1: threonine ammonia-lyase (EC 4.3.1.19). Genes: ilvA (SAMN03080601_02567, A0A1T5HPT2)
  L-threonine = 2-oxobutanoate + NH4(+) [RHEA:22108]

Sub-pathway: L-isoleucine from 2-oxobutanoate
Step 1 of 4: acetolactate synthase (EC 2.2.1.6). Genes: SAMN03080601_03169 (A0A1T5HT73), SAMN03080601_03168 (A0A1T5HT78)
  2 pyruvate + H(+) = (2S)-2-acetolactate + CO2 [RHEA:25249]
Step 3 of 4: dihydroxy-acid dehydratase (EC 4.2.1.9). Genes: ilvD (SAMN03080601_00969, A0A1T5D459), ilvD (SAMN03080601_03167, A0A1T5HTE7)
  (2R)-2,3-dihydroxy-3-methylbutanoate = 3-methyl-2-oxobutanoate + H2O [RHEA:24809]
  (2R,3R)-2,3-dihydroxy-3-methylpentanoate = (S)-3-methyl-2-oxopentanoate + H2O [RHEA:27694]
Step 4 of 4: branched-chain-amino-acid transaminase (EC 2.6.1.42). Genes: SAMN03080601_01186 (A0A1T5E174)
  L-isoleucine + 2-oxoglutarate = (S)-3-methyl-2-oxopentanoate + L-glutamate [RHEA:24801]
  L-valine + 2-oxoglutarate = 3-methyl-2-oxobutanoate + L-glutamate [RHEA:24813]
  L-leucine + 2-oxoglutarate = 4-methyl-2-oxopentanoate + L-glutamate [RHEA:18321]

Not placed at a step:
Other members. Genes: SAMN03080601_03170 (A0A1T5HT67)
